Git1
Organism: Mus musculus (translated from human by orthology)
Modification: phosphorylation
Evidence: text mining, prediction, high-throughput screens or automatic expansion of pathway diagrams; not curated as such by hand; the effect may be indirect
Protein name: ARF GTPase-activating protein GIT1

Proteins and sites reported downstream:
- Becn1: Ser14 [REACH; PMID 30546041]
- Kdr: Tyr1173 [REACH; PMID 19273721]
- Map2k1: Ser218 [REACH; PMID 25794709]; Ser222 [REACH; PMID 25794709]
- Ptk2: Tyr397 [REACH; PMID 24608434]; Tyr428 [REACH; PMID 24608434]; Tyr861 [REACH; PMID 24608434]; Tyr892 [REACH; PMID 24608434]